EMBL GEMs Campylobacter cuniculorum DSM 23162 LMG 24588: Purine and Pyrimidine Biosynthesis
Organism: Campylobacter cuniculorum DSM 23162 LMG 24588
17 reactions and 18 genes.
The model file names no subsystems; reactions are grouped by the subsystem or pathway that their identifiers have in BiGG, VMH, KEGG or MetaCyc, so a group may be only a fragment of its pathway.

1. Adenylosuccinate synthase, EC 6.3.4.4
   L-Aspartate + GTP + IMP -> N6-(1,2-Dicarboxyethyl)-AMP + GDP + 2 H+ + Phosphate  (cytosol)
   Genes: WP_027305188.1

2. Adenylsuccinate lyase, EC 4.3.2.2
   N6-(1,2-Dicarboxyethyl)-AMP <-> AMP + Fumarate  (cytosol)
   Genes: WP_027305833.1

3. Adenylosuccinate lyase, EC 4.3.2.2
   (S)-2-[5-Amino-1-(5-phospho-D-ribosyl)imidazole-4-carboxamido]succinate <-> 5-Amino-1-(5-Phospho-D-ribosyl)imidazole-4-carboxamide + Fumarate  (cytosol)
   Genes: WP_027305833.1

4. Phosphoribosylaminoimidazolecarboxamide formyltransferase, EC 2.1.2.3
   10-Formyltetrahydrofolate + 5-Amino-1-(5-Phospho-D-ribosyl)imidazole-4-carboxamide <-> 5-Formamido-1-(5-phospho-D-ribosyl)imidazole-4-carboxamide + 5,6,7,8-Tetrahydrofolate  (cytosol)
   Genes: WP_027306206.1

5. IMP cyclohydrolase, EC 3.5.4.10
   H2O + IMP <-> 5-Formamido-1-(5-phospho-D-ribosyl)imidazole-4-carboxamide  (cytosol)
   Genes: WP_027306206.1

6. Phosphoribosylglycinamide formyltransferase, EC 2.1.2.2
   10-Formyltetrahydrofolate + N1-(5-Phospho-D-ribosyl)glycinamide <-> N2-Formyl-N1-(5-phospho-D-ribosyl)glycinamide + H+ + 5,6,7,8-Tetrahydrofolate  (cytosol)
   Genes: WP_027306298.1 or WP_051521660.1

7. Phosphoribosylformylglycinamidine synthase, EC 6.3.5.3
   ATP + N2-Formyl-N1-(5-phospho-D-ribosyl)glycinamide + L-Glutamine + H2O -> ADP + 2-(Formamido)-N1-(5-phospho-D-ribosyl)acetamidine + L-Glutamate + H+ + Phosphate  (cytosol)
   Genes: WP_027305264.1 or WP_027306204.1

8. Phosphoribosylaminoimidazole synthase, EC 6.3.3.1
   ATP + 2-(Formamido)-N1-(5-phospho-D-ribosyl)acetamidine -> ADP + 5-amino-1-(5-phospho-D-ribosyl)imidazole + 2 H+ + Phosphate  (cytosol)
   Genes: WP_027306176.1

9. Aspartate carbamoyltransferase, EC 2.1.3.2
   L-Aspartate + Carbamoyl phosphate -> N-Carbamoyl-L-aspartate + H+ + Phosphate  (cytosol)
   Genes: WP_027305454.1

10. Dihydroorotase, EC 3.5.2.3
   (S)-Dihydroorotate + H2O <-> N-Carbamoyl-L-aspartate + H+  (cytosol)
   Genes: WP_027305271.1 and WP_027305780.1

11. IMP dehydrogenase, EC 1.1.1.205
   H2O + IMP + NAD+ -> H+ + NADH + Xanthosine 5'-phosphate  (cytosol)
   Genes: WP_027305509.1

12. GMP synthase, EC 6.3.5.2
   ATP + L-Glutamine + H2O + Xanthosine 5'-phosphate -> AMP + L-Glutamate + GMP + 2 H+ + Diphosphate  (cytosol)
   Genes: WP_027305626.1

13. Orotidine-5'-phosphate decarboxylase, EC 4.1.1.23
   H+ + Orotidine 5'-phosphate -> CO2 + UMP  (cytosol)
   Genes: WP_027305904.1

14. Orotate phosphoribosyltransferase, EC 2.4.2.10
   Orotidine 5'-phosphate + Diphosphate <-> Orotate + 5-Phospho-alpha-D-ribose 1-diphosphate  (cytosol)
   Genes: WP_027306322.1

15. Glutamine phosphoribosyldiphosphate amidotransferase, EC 2.4.2.14
   L-Glutamine + H2O + 5-Phospho-alpha-D-ribose 1-diphosphate -> L-Glutamate + Diphosphate + 5-Phospho-beta-D-ribosylamine  (cytosol)
   Genes: WP_027306100.1

16. Phosphoribosylglycinamide synthase, EC 6.3.4.13
   ATP + Glycine + 5-Phospho-beta-D-ribosylamine <-> ADP + N1-(5-Phospho-D-ribosyl)glycinamide + H+ + Phosphate  (cytosol)
   Genes: WP_027305624.1

17. Phosphoribosylaminoimidazolesuccinocarboxamide synthase, EC 6.3.2.6
   5-amino-1-(5-phospho-D-ribosyl)imidazole-4-carboxylate + L-Aspartate + ATP -> (S)-2-[5-Amino-1-(5-phospho-D-ribosyl)imidazole-4-carboxamido]succinate + ADP + H+ + Phosphate  (cytosol)
   Genes: WP_027305262.1